1-deoxy-D-xylulose 5-phosphate biosynthesis in Falsigemmobacter faecalis

Class: Metabolic intermediate biosynthesis. Proteins placed by automatic annotation (unreviewed entries).

Sub-pathway: 1-deoxy-D-xylulose 5-phosphate from D-glyceraldehyde 3-phosphate and pyruvate
Step 1 of 1: 1-deoxy-D-xylulose-5-phosphate synthase (EC 2.2.1.7). Genes: dxs (EG244_11320, A0A3P3DJ73)
  D-glyceraldehyde 3-phosphate + pyruvate + H(+) = 1-deoxy-D-xylulose 5-phosphate + CO2 [RHEA:12605]
